Phospholipid biosynthesis in Synechococcus elongatus PCC 7942 FACHB-805

Genome GCF_000012525.1 (Cyanobacteriota); 4 of 8 orthologous groups present.

- PlsC, 1-acyl-sn-glycerol-3-phosphate acyltransferase (COG0204; EC 2.3.1.51): SYNPCC7942_RS06110 (WP_039755741.1, 255 aa), SYNPCC7942_RS06625 (WP_011377968.1, 462 aa), SYNPCC7942_RS07455 (WP_011242413.1, 225 aa)
- CdsA, CDP-diglyceride synthetase (COG0575; EC 2.7.7.41): SYNPCC7942_RS02010 (WP_011243433.1, 288 aa)
- Cls, Phosphatidylserine/phosphatidylglycerophosphate/cardiolipin synthase (COG1502; EC 2.7.8.8): SYNPCC7942_RS01540 (WP_011377526.1, 479 aa)
- PgsA, Phosphatidylglycerophosphate synthase (COG0558; EC 2.7.8.5): SYNPCC7942_RS09260 (WP_039755939.1, 169 aa)
Not found in this genome: PlsB (COG2937), Psd (COG0688), PgpA (COG1267), PgpB (COG0671)
